Myo-inositol degradation into acetyl-CoA in Priestia megaterium NBRC 15308 = ATCC 14581

Class: Polyol metabolism. Proteins placed by automatic annotation (unreviewed entries).

Sub-pathway: acetyl-CoA from myo-inositol
Step 2 of 7: myo-inosose-2 dehydratase (EC 4.2.1.44). Genes: iolE (BG04_2786, A0A0B6AQA1)
  scyllo-inosose = 3D-3,5/4-trihydroxycyclohexane-1,2-dione + H2O [RHEA:14065]
Step 3 of 7: 3D-(3,5/4)-trihydroxycyclohexane-1,2-dione acylhydrolase (decyclizing) (EC 3.7.1.22). Genes: iolD (BG04_2785, A0A0B6AFI7)
  3D-3,5/4-trihydroxycyclohexane-1,2-dione + H2O = 5-deoxy-D-glucuronate + H(+) [RHEA:25836]
Step 5 of 7: 5-dehydro-2-deoxygluconokinase (EC 2.7.1.92). Genes: iolC (BG04_2783, A0A0B6AF33)
  5-dehydro-2-deoxy-D-gluconate + ATP = 6-phospho-5-dehydro-2-deoxy-D-gluconate + ADP + H(+) [RHEA:13497]
Step 7 of 7: methylmalonate-semialdehyde dehydrogenase (CoA acylating) (EC 1.2.1.27). Genes: mmsA (BG04_3971, A0A0B6ALH6)
  2-methyl-3-oxopropanoate + NAD(+) + CoA + H2O = propanoyl-CoA + hydrogencarbonate + NADH + H(+) [RHEA:20804]
  3-oxopropanoate + NAD(+) + CoA + H2O = hydrogencarbonate + acetyl-CoA + NADH + H(+) [RHEA:76615]
Step 7 of 7: methylmalonate-semialdehyde dehydrogenase (CoA acylating) (EC 1.2.1.27). Genes: mmsA (BG04_1335, A0A0B6AI58), mmsA (BG04_2784, A0A0B6AJ83)
  3-oxopropanoate + NAD(+) + CoA + H2O = hydrogencarbonate + acetyl-CoA + NADH + H(+) [RHEA:76615]
  2-methyl-3-oxopropanoate + NAD(+) + CoA + H2O = propanoyl-CoA + hydrogencarbonate + NADH + H(+) [RHEA:20804]
